RNA processing > organelle machinery > RNA modification > C-to-U RNA editing > PPR-type RNA editing factor activities > RNA editing factor (PPME)
Solanum tuberosum, MapMan bin assignment (PLAZA 5.0)

Identifier: 16.11.3.3.4.58
Parent bin: RNA processing > organelle machinery > RNA modification > C-to-U RNA editing > PPR-type RNA editing factor activities

Genes assigned to this bin (1):
- LOC102598679 (pentatricopeptide repeat-containing protein At3g18020)
